Organism: Listeria monocytogenes 10403S. Proteins placed by automatic annotation (unreviewed entries).

Sub-pathway: iminoaspartate from L-aspartate (oxidase route)
Step 1 of 1: L-aspartate oxidase (EC 1.4.3.16). Genes: LMRG_01172 (A0A0H3GEB4)
  L-aspartate + O2 = iminosuccinate + H2O2 [RHEA:25876]

Sub-pathway: nicotinate D-ribonucleotide from nicotinate
Step 1 of 1: nicotinate phosphoribosyltransferase (EC 6.3.4.21). Genes: LMRG_00554 (A0A0H3GJE9)
  5-phospho-alpha-D-ribose 1-diphosphate + nicotinate + ATP + H2O = nicotinate beta-D-ribonucleotide + ADP + phosphate + diphosphate [RHEA:36163]

Sub-pathway: quinolinate from iminoaspartate
Step 1 of 1: quinolinate synthase (EC 2.5.1.72). Genes: nadA (LMRG_01174, A0A0H3GDM3)
  iminosuccinate + dihydroxyacetone phosphate = quinolinate + phosphate + 2 H2O + H(+) [RHEA:25888]

Sub-pathway: nicotinate D-ribonucleotide from quinolinate
Step 1 of 1: nicotinate-nucleotide diphosphorylase (carboxylating) (EC 2.4.2.19). Genes: LMRG_01173 (A0A0H3GLU2)
  nicotinate beta-D-ribonucleotide + CO2 + diphosphate = quinolinate + 5-phospho-alpha-D-ribose 1-diphosphate + 2 H(+) [RHEA:12733]

Sub-pathway: deamido-NAD(+) from nicotinate D-ribonucleotide
Step 1 of 1: nicotinate-nucleotide adenylyltransferase (EC 2.7.7.18). Genes: nadD (LMRG_00941, A0A0H3GCR3)
  nicotinate beta-D-ribonucleotide + ATP + H(+) = deamido-NAD(+) + diphosphate [RHEA:22860]

Sub-pathway: NAD(+) from deamido-NAD(+) (ammonia route)
Step 1 of 1: NAD(+) synthase (EC 6.3.1.5). Genes: nadE (LMRG_00555, A0A0H3GB50)
  deamido-NAD(+) + NH4(+) + ATP = AMP + diphosphate + NAD(+) + H(+) [RHEA:21188]

Pathway: NAD(+) biosynthesis (cofactor biosynthesis) in Listeria monocytogenes 10403S.
